A KEGG organism pathway
Organism: Nodularia sphaerocarpa (Prokaryotes > Bacteria > Cyanobacteriota > Nodularia)
Genes are placed on KEGG's reference pathway by orthology. The organism may not use every step.

Interactions and regulation (reference wiring, genes placed by orthology):
- Sulfate/Thiosulfate is linked to the complex of cysA_1 + cysW + cysT (relation type not given).
- Orthophosphate is linked to the complex of pstB_1/pstB3/pstB_2 + pstA_1/pstA_2 + pstC1/pstC + sphX_1 group (sphX_1, pstS, sphX_2, pstS1_1) (relation type not given).
- Nitrate/Nitrite/Cyanate is linked to the complex of cmpD + cmpC_1/cmpC_2 + cmpB_1/cmpB_2 + nrtA_1/nrtA_2 (relation type not given).
- Orthophosphoric monoester is linked to phnD/ptxB (relation type not given).
- Lipopolysaccharide is linked to the complex of tagH_1/tagH_2/tagH_3 + tagG_1/tagG_2/tagG_3 (relation type not given).
- Spermidine/Putrescine is linked to the complex of potA + potB + ydcV + potD_2 (relation type not given).
- Fe3+ is linked to the complex of cysA_2 + phnV + fbpA_1/fbpA_2 (relation type not given).
- Molybdate is linked to the complex of fbpC + modA (relation type not given).
- L-Amino acid is linked to the complex of glnQ_1 + yhdY + yecS + yhdW (relation type not given).
- Lipopolysaccharide is linked to the complex of lptB_2 + BDGGKGIB_03941 [lptG] (relation type not given).
- Maltose/Maltodextrin is linked to malK/sugC (relation type not given).
- Betaine/Choline/L-Proline is linked to the complex of opuBA + opuCB + opuCC (relation type not given).
- Galactose oligosaccharide/Cyclomaltodextrin/Maltodextrin is linked to malK/sugC (relation type not given).
- Melibiose/Raffinose/Isomaltotriose is linked to malK/sugC (relation type not given).
- Mannitol/D-Sorbitol is linked to malK/sugC (relation type not given).
- Glycine/L-Alanine/L-Glutamine is linked to the complex of livF + lptB_1 + livH + BDGGKGIB_02273 [natC] + BDGGKGIB_01289 [natB] (relation type not given).
- Sucrose/Maltose/alpha,alpha-Trehalose is linked to malK/sugC (relation type not given).
- Cellobiose is linked to malK/sugC (relation type not given).
- Chitobiose is linked to the complex of araQ_1 + lacF_2 + BDGGKGIB_03540 [chiE] (relation type not given).
- alpha-1,5-L-Arabinobiose/alpha-1,5-L-Arabinotriose/alpha-1,5-L-Arabinotetraose is linked to malK/sugC (relation type not given).
- Chitobiose is linked to malK/sugC (relation type not given).
- Phospholipid is linked to the complex of mkl + mlaE_1/mlaE_2 + BDGGKGIB_03370 [mlaD] (relation type not given).
- D-Glucose/D-Mannose is linked to malK/sugC (relation type not given).
- Adenosine/Inosine/Uridine is linked to the complex of tmpC + BDGGKGIB_03764 [nupC] + mglA + alsC (relation type not given).
- Zinc cation is linked to the complex of znuC_1 + znuB + znuA (relation type not given).
- Cobalt ion is linked to the complex of cbiQ/BDGGKGIB_00567 [cbiQ] + larMN/cbiM + ecfA2_1/ecfA3 + cbiN (relation type not given).
- Nickel is linked to the complex of cbiQ/BDGGKGIB_00567 [cbiQ] + larMN/cbiM + ecfA2_1/ecfA3 (relation type not given).
- Biotin is linked to BDGGKGIB_00514 [bioY] (relation type not given).
- Biotin is linked to the complex of ecfT + ecfA1 + BDGGKGIB_00514 [bioY] + ecfA2_2 (relation type not given).

Genes:
- sbpA (BDGGKGIB_00962): Sulfate-binding protein [K23163]
- cysT (BDGGKGIB_00963): Sulfate transport system permease protein CysT [K02046]
- cysW (BDGGKGIB_00964): Sulfate transport system permease protein CysW [K02047]
- cysA_1 (BDGGKGIB_01474): Sulfate/thiosulfate import ATP-binding protein CysA [K02045; EC 7.3.2.3]
- nrtA_1 (BDGGKGIB_01282): Nitrate transport protein NrtA [K15576]
- nrtA_2 (BDGGKGIB_01541): Nitrate transport protein NrtA [K15576]
- cmpB_1 (BDGGKGIB_01281): Bicarbonate transport system permease protein CmpB [K15577]
- cmpB_2 (BDGGKGIB_01539): Bicarbonate transport system permease protein CmpB [K15577]
- cmpC_1 (BDGGKGIB_01280): Bicarbonate transport ATP-binding protein CmpC [K15578; EC 7.3.2.4]
- cmpC_2 (BDGGKGIB_01540): Bicarbonate transport ATP-binding protein CmpC [K15578; EC 7.3.2.4]
- cmpD (BDGGKGIB_01279): Bicarbonate transport ATP-binding protein CmpD [K15579]
- modA (BDGGKGIB_03022): Molybdate-binding protein ModA [K02020]
- fbpC (BDGGKGIB_03020): Fe(3+) ions import ATP-binding protein FbpC [K02017, K02018; EC 7.3.2.5]
- fbpA_1 (BDGGKGIB_03609): Fe(3+)-binding periplasmic protein [K02012]
- fbpA_2 (BDGGKGIB_03610): Iron-utilization periplasmic protein [K02012]
- phnV (BDGGKGIB_03608): Putative 2-aminoethylphosphonate transport system permease protein PhnV [K02011]
- cysA_2 (BDGGKGIB_03607): Sulfate/thiosulfate import ATP-binding protein CysA [K02010; EC 7.2.2.7]
- potD_2 (BDGGKGIB_02709): Spermidine/putrescine-binding periplasmic protein [K11069]
- ydcV (BDGGKGIB_01120): Inner membrane ABC transporter permease protein YdcV [K11070]
- potB (BDGGKGIB_02710): Spermidine/putrescine transport system permease protein PotB [K11071]
- potA (BDGGKGIB_02708): Spermidine/putrescine import ATP-binding protein PotA [K11072; EC 7.6.2.11]
- opuCC (BDGGKGIB_04010): Carnitine transport binding protein OpuCC [K05845]
- opuCB (BDGGKGIB_04009): Carnitine transport permease protein OpuCB [K05846]
- opuBA (BDGGKGIB_04008): Choline transport ATP-binding protein OpuBA [K05847; EC 7.6.2.9]
- malK (BDGGKGIB_01944): Maltose/maltodextrin import ATP-binding protein MalK [K10112; EC 7.5.2.-]
- sugC (BDGGKGIB_02340): Trehalose import ATP-binding protein SugC [K10112; EC 7.5.2.-]
- BDGGKGIB_03540: putative ABC transporter-binding protein [K17244]
- lacF_2 (BDGGKGIB_03990): Lactose transport system permease protein LacF [K17245]
- araQ_1 (BDGGKGIB_01865): L-arabinose transport system permease protein AraQ [K17246]
- BDGGKGIB_03370: hypothetical protein [K02067]
- mlaE_1 (BDGGKGIB_00657): putative phospholipid ABC transporter permease protein MlaE [K02066]
- mlaE_2 (BDGGKGIB_04180): putative phospholipid ABC transporter permease protein MlaE [K02066]
- mkl (BDGGKGIB_03371): putative ribonucleotide transport ATP-binding protein mkl [K02065]
- tmpC (BDGGKGIB_03760): Membrane lipoprotein TmpC [K07335]
- alsC (BDGGKGIB_03763): D-allose transport system permease protein AlsC [K23535]
- BDGGKGIB_03764: hypothetical protein [K23536]
- mglA (BDGGKGIB_03761): Galactose/methyl galactoside import ATP-binding protein MglA [K23537]
- sphX_1 (BDGGKGIB_00051): Protein SphX [K02040]
- pstS (BDGGKGIB_00541): Phosphate-binding protein PstS [K02040]
- sphX_2 (BDGGKGIB_01143): Protein SphX [K02040]
- pstS1_1 (BDGGKGIB_02318): Phosphate-binding protein PstS 1 [K02040]
- pstC1 (BDGGKGIB_00050): Phosphate transport system permease protein PstC 1 [K02037]
- pstC (BDGGKGIB_00542): Phosphate transport system permease protein PstC [K02037]
- pstA_1 (BDGGKGIB_00049): Phosphate transport system permease protein PstA [K02038]
- pstA_2 (BDGGKGIB_00543): Phosphate transport system permease protein PstA [K02038]
- pstB_1 (BDGGKGIB_00048): Phosphate import ATP-binding protein PstB [K02036; EC 7.3.2.1]
- pstB3 (BDGGKGIB_00052): Phosphate import ATP-binding protein PstB 3 [K02036; EC 7.3.2.1]
- pstB_2 (BDGGKGIB_00544): Phosphate import ATP-binding protein PstB [K02036; EC 7.3.2.1]
- phnD (BDGGKGIB_00027): Phosphate-import protein PhnD [K02044]
- ptxB (BDGGKGIB_01338): putative phosphite transport system-binding protein PtxB [K02044]
- yhdW (BDGGKGIB_00612): Putative amino-acid ABC transporter-binding protein YhdW [K09969]
- yecS (BDGGKGIB_00613): L-cystine transport system permease protein YecS [K09970]
- yhdY (BDGGKGIB_00614): Inner membrane amino-acid ABC transporter permease protein YhdY [K09971]
- glnQ_1 (BDGGKGIB_00615): Glutamine transport ATP-binding protein GlnQ [K09972; EC 7.4.2.1]
- BDGGKGIB_01289: Leu/Ile/Val-binding protein [K11954]
- BDGGKGIB_02273: hypothetical protein [K11955]
- livH (BDGGKGIB_02454): High-affinity branched-chain amino acid transport system permease protein LivH [K11956]
- lptB_1 (BDGGKGIB_02274): Lipopolysaccharide export system ATP-binding protein LptB [K11957]
- livF (BDGGKGIB_04000): High-affinity branched-chain amino acid transport ATP-binding protein LivF [K11958]
- znuA (BDGGKGIB_00913): High-affinity zinc uptake system binding-protein ZnuA [K09815]
- znuB (BDGGKGIB_00916): High-affinity zinc uptake system membrane protein ZnuB [K09816]
- znuC_1 (BDGGKGIB_00914): Zinc import ATP-binding protein ZnuC [K09817; EC 7.2.2.20]
- cbiN (BDGGKGIB_00571): Cobalt transport protein CbiN [K02009]
- larMN (BDGGKGIB_00568): putative fused nickel transport protein LarMN [K02007]
- cbiM (BDGGKGIB_00572): Cobalt transport protein CbiM [K02007]
- BDGGKGIB_00567: hypothetical protein [K02008]
- cbiQ (BDGGKGIB_00570): Cobalt transport protein CbiQ [K02008]
- ecfA2_1 (BDGGKGIB_00566): Energy-coupling factor transporter ATP-binding protein EcfA2 [K02006]
- ecfA3 (BDGGKGIB_00569): Energy-coupling factor transporter ATP-binding protein EcfA3 [K02006]
- BDGGKGIB_00514: hypothetical protein [K03523]
- ecfT (BDGGKGIB_01018): Energy-coupling factor transporter transmembrane protein EcfT [K16785]
- ecfA1 (BDGGKGIB_03361): Energy-coupling factor transporter ATP-binding protein EcfA1 [K16786; EC 7.-.-.-]
- ecfA2_2 (BDGGKGIB_01934): Energy-coupling factor transporter ATP-binding protein EcfA2 [K16787; EC 7.-.-.-]
- tagG_1 (BDGGKGIB_00674): Teichoic acid translocation permease protein TagG [K09690]
- tagG_2 (BDGGKGIB_02904): Teichoic acid translocation permease protein TagG [K09690]
- tagG_3 (BDGGKGIB_03855): Teichoic acid translocation permease protein TagG [K09690]
- tagH_1 (BDGGKGIB_00673): Teichoic acids export ATP-binding protein TagH [K09691; EC 7.5.2.14]
- tagH_2 (BDGGKGIB_02898): Teichoic acids export ATP-binding protein TagH [K09691; EC 7.5.2.14]
- tagH_3 (BDGGKGIB_03858): Teichoic acids export ATP-binding protein TagH [K09691; EC 7.5.2.14]
- BDGGKGIB_03941: hypothetical protein [K11720]
- lptB_2 (BDGGKGIB_03942): Lipopolysaccharide export system ATP-binding protein LptB [K06861; EC 7.5.2.5]
- ftsX (BDGGKGIB_01746): Cell division protein FtsX [K09811]
- ftsE (BDGGKGIB_03392): Cell division ATP-binding protein FtsE [K09812]
- hepA_1 (BDGGKGIB_00638): Heterocyst differentiation ATP-binding protein HepA [K11085; EC 7.5.2.6]
- hepA_2 (BDGGKGIB_01806): Heterocyst differentiation ATP-binding protein HepA [K11085; EC 7.5.2.6]
- hepA_3 (BDGGKGIB_02028): Heterocyst differentiation ATP-binding protein HepA [K11085; EC 7.5.2.6]
- hepA_4 (BDGGKGIB_03315): Heterocyst differentiation ATP-binding protein HepA [K11085; EC 7.5.2.6]
- yheI_2 (BDGGKGIB_04121): putative multidrug resistance ABC transporter ATP-binding/permease protein YheI [K18889]
- BDGGKGIB_04299: putative ABC transporter ATP-binding protein [K18890]
- hlyB_1 (BDGGKGIB_00840): Alpha-hemolysin translocation ATP-binding protein HlyB [K11004]
- apxIB_1 (BDGGKGIB_01959): Toxin RTX-I translocation ATP-binding protein [K11004]
- apxIB_2 (BDGGKGIB_03508): Toxin RTX-I translocation ATP-binding protein [K11004]
- ltxB (BDGGKGIB_04167): Leukotoxin export ATP-binding protein LtxB [K11004]
- bacA_1 (BDGGKGIB_00823): Vitamin B12 transport ATP-binding protein BacA [K02471]
- bacA_3 (BDGGKGIB_01052): Vitamin B12 transport ATP-binding protein BacA [K02471]
- bacA_4 (BDGGKGIB_02989): Vitamin B12 transport ATP-binding protein BacA [K02471]
- suoN2 (BDGGKGIB_04023): ABC transporter [K02471]

Name of this pathway: ABC transporters - Nodularia sphaerocarpa
KEGG pathway nsph02010
Class: Environmental Information Processing > Membrane transport

The ATP-binding cassette (ABC) transporters form one of the largest known protein families, and are widespread in bacteria, archaea, and eukaryotes. They couple ATP hydrolysis to active transport of a wide variety of substrates such as ions, sugars, lipids, sterols, peptides, proteins, and drugs. The structure of a prokaryotic ABC transporter usually consists of three components; typically two integral membrane proteins each having six transmembrane segments, two peripheral proteins that bind and hydrolyze ATP, and a periplasmic (or lipoprotein) substrate-binding protein. Many of the genes for the three components form operons as in fact observed in many bacterial and archaeal genomes. On the other hand, in a typical eukaryotic ABC transporter, the membrane spanning protein and the ATP-binding protein are fused, forming a multi-domain protein with the membrane-spanning domain (MSD) and the nucleotide-binding domain (NBD).
